# Glycerophospholipid metabolism - Legionella sainthelensi
KEGG pathway lsh00564
Organism: Legionella sainthelensi (Prokaryotes > Bacteria > other Gammaproteobacteria > Legionella)
The steps and any description are KEGG's general ones. This genome's genes are matched to them by orthology.
Class: Metabolism > Lipid metabolism

## Phosphatidylcholine (PC) biosynthesis, PE => PC (module M00091, complete in this genome)
1. Phosphatidylethanolamine => Phosphatidyl-N-methylethanolamine. S-Adenosyl-L-methionine + Phosphatidylethanolamine <=> S-Adenosyl-L-homocysteine + Phosphatidyl-N-methylethanolamine (R02056, EC 2.1.1.17). Catalysed by phosphatidylethanolamine/phosphatidyl-N-methylethanolamine N-methyltransferase: CAB17_03820.
2. Phosphatidyl-N-methylethanolamine => Phosphatidyl-N-dimethylethanolamine. S-Adenosyl-L-methionine + Phosphatidyl-N-methylethanolamine <=> S-Adenosyl-L-homocysteine + Phosphatidyl-N-dimethylethanolamine (R03424, EC 2.1.1.71). Catalysed by phosphatidylethanolamine/phosphatidyl-N-methylethanolamine N-methyltransferase: CAB17_03820.
3. Phosphatidyl-N-dimethylethanolamine => Phosphatidylcholine. S-Adenosyl-L-methionine + Phosphatidyl-N-dimethylethanolamine <=> S-Adenosyl-L-homocysteine + Phosphatidylcholine (R01320, EC 2.1.1.71). Catalysed by phosphatidylethanolamine/phosphatidyl-N-methylethanolamine N-methyltransferase: CAB17_03820.

## Phosphatidylethanolamine (PE) biosynthesis, PA => PS => PE (module M00093, complete in this genome)
1. Phosphatidate => CDP-diacylglycerol. CTP + Phosphatidate <=> Diphosphate + CDP-diacylglycerol (R01799, EC 2.7.7.41). Catalysed by phosphatidate cytidylyltransferase: CAB17_00260.
2. CDP-diacylglycerol => Phosphatidylserine. CDP-diacylglycerol + L-Serine <=> CMP + Phosphatidylserine (R01800, EC 2.7.8.8). Catalysed by CDP-diacylglycerol---serine O-phosphatidyltransferase: pssA (CAB17_00370).
3. Phosphatidylserine => Phosphatidylethanolamine. Phosphatidylserine <=> Phosphatidylethanolamine + CO2 (R02055, EC 4.1.1.65). Catalysed by phosphatidylserine decarboxylase: psd (CAB17_03850).

## Further reactions
- 1,2-Diacyl-sn-glycerol => Phosphatidate. ATP + 1,2-Diacyl-sn-glycerol <=> ADP + Phosphatidate (R02240, EC 2.7.1.107). Catalysed by diacylglycerol kinase (ATP): CAB17_01675.
- sn-Glycero-3-phosphocholine => sn-Glycerol 3-phosphate + Choline. sn-Glycero-3-phosphocholine + H2O <=> Choline + sn-Glycerol 3-phosphate (R01030, EC 3.1.4.46). Catalysed by glycerophosphoryl diester phosphodiesterase: CAB17_03690, CAB17_07265.
- sn-Glycerol 3-phosphate <=> Glycerone phosphate. sn-Glycerol 3-phosphate + NAD+ <=> Glycerone phosphate + NADH + H+ (R00842, EC 1.1.1.94). Catalysed by glycerol-3-phosphate dehydrogenase (NAD(P)+): CAB17_07090.
- 1-Acyl-sn-glycerol 3-phosphate => Phosphatidate. Phosphatidate + CoA <=> 1-Acyl-sn-glycerol 3-phosphate + Acyl-CoA (R02241, EC 2.3.1.51). Catalysed by 1-acyl-sn-glycerol-3-phosphate acyltransferase: CAB17_06175.
- sn-Glycerol 3-phosphate <=> Glycerone phosphate. sn-Glycerol 3-phosphate + NADP+ <=> Glycerone phosphate + NADPH + H+ (R00844, EC 1.1.1.94). Catalysed by glycerol-3-phosphate dehydrogenase (NAD(P)+): CAB17_07090.
- sn-Glycerol 3-phosphate <=> Glycerone phosphate. sn-Glycerol 3-phosphate + FAD <=> Glycerone phosphate + FADH2 (R00848, EC 1.1.5.3). Catalysed by glycerol-3-phosphate dehydrogenase: CAB17_14670.
- sn-Glycerol 3-phosphate => 1-Acyl-sn-glycerol 3-phosphate. Acyl phosphate + sn-Glycerol 3-phosphate <=> 1-Acyl-sn-glycerol 3-phosphate + Orthophosphate (R12241, EC 2.3.1.275). Catalysed by acyl phosphate:glycerol-3-phosphate acyltransferase: plsY (CAB17_01040).
- sn-Glycero-3-phosphoethanolamine => Ethanolamine + sn-Glycerol 3-phosphate. sn-Glycero-3-phosphoethanolamine + H2O <=> Ethanolamine + sn-Glycerol 3-phosphate (R01470, EC 3.1.4.46). Catalysed by glycerophosphoryl diester phosphodiesterase: CAB17_03690, CAB17_07265.
- 2-Acyl-sn-glycero-3-phosphoethanolamine => Phosphatidylethanolamine. Acyl-[acyl-carrier protein] + 2-Acyl-sn-glycero-3-phosphoethanolamine <=> Acyl-carrier protein + Phosphatidylethanolamine (R04864, EC 2.3.1.40). Catalysed by acyl-[acyl-carrier-protein]-phospholipid O-acyltransferase / long-chain-fatty-acid--[acyl-carrier-protein] ligase: CAB17_00450.
- CDP-diacylglycerol => Phosphatidylglycerophosphate. CDP-diacylglycerol + sn-Glycerol 3-phosphate <=> CMP + Phosphatidylglycerophosphate (R01801, EC 2.7.8.5). Catalysed by CDP-diacylglycerol---glycerol-3-phosphate 3-phosphatidyltransferase: pgsA (CAB17_07170).
- Phosphatidylglycerophosphate => Phosphatidylglycerol. Phosphatidylglycerophosphate + H2O <=> Phosphatidylglycerol + Orthophosphate (R02029, EC 3.1.3.27). Catalysed by phosphatidylglycerophosphatase A: CAB17_08480.
- CDP-diacylglycerol + Phosphatidylglycerol => Cardiolipin. Phosphatidylglycerol + CDP-diacylglycerol <=> Cardiolipin + CMP (R02030, EC 2.7.8.41). Catalysed by cardiolipin synthase (CMP-forming): CAB17_05410.
- CDP-diacylglycerol => Phosphatidylcholine. CDP-diacylglycerol + Choline <=> CMP + Phosphatidylcholine (R05794, EC 2.7.8.24). Catalysed by phosphatidylcholine synthase: CAB17_13105.

## Modules complete in this genome
- Phosphatidylcholine (PC) biosynthesis, PE => PC (M00091)
- Phosphatidylethanolamine (PE) biosynthesis, PA => PS => PE (M00093)
